Protein modification > glycosylation > N-linked glycosylation > dolichol-phosphate biosynthesis > dolichol kinase (DOK)
Oryza alta, MapMan bin assignment (PLAZA 5.0)

Identifier: 18.1.1.1.4
Parent bin: Protein modification > glycosylation > N-linked glycosylation > dolichol-phosphate biosynthesis

Genes assigned to this bin (2):
- GWHGAZTO016543
- GWHGAZTO068297
